A KEGG organism pathway
Organism: Candidatus Phytoplasma asteris (Prokaryotes > Bacteria > Mycoplasmatota > Phytoplasma)
Projected from a reference pathway through KEGG orthologs, so not all of it need apply to this organism.
Only part of this genome's gene assignments is listed here.

[Reactions]
* 5,10-Methylenetetrahydrofolate <=> Dihydrofolate. dUMP + 5,10-Methylenetetrahydrofolate <=> Dihydrofolate + dTMP (R02101, EC 2.1.1.45). Catalysed by thymidylate synthase: QN326_04730.

[Other genes on the map]
* QN326_06910: Dihydrolipoamide dehydrogenase of pyruvate dehydrogenase complex [K00382; EC 1.8.1.4]

This pathway is One carbon pool by folate - Candidatus Phytoplasma asteris.
KEGG pathway pase00670
Class: Metabolism > Metabolism of cofactors and vitamins
